Organism: Oryza brachyantha
Source: MapMan bin assignment (PLAZA 5.0)

Genes assigned to this bin (4):
LOC102701405, LOC102701725, OB03G26590, OB07G31420

MapMan bin: RNA processing > pre-mRNA splicing > spliceosome-associated non-snRNP factor activities > splicing factor (SR30/34)
Identifier: 16.2.6.1
Parent bin: RNA processing > pre-mRNA splicing > spliceosome-associated non-snRNP factor activities
